L-methionine biosynthesis via salvage pathway in Methylobacterium radiodurans

Class: Amino-acid biosynthesis. Proteins placed by automatic annotation (unreviewed entries).

Sub-pathway: S-methyl-5-thio-alpha-D-ribose 1-phosphate from S-methyl-5'-thioadenosine (phosphorylase route)
Step 1 of 1: S-methyl-5'-thioadenosine phosphorylase (EC 2.4.2.28). Genes: mtnP (DK427_14065, A0A2U8VTJ3)
  S-methyl-5'-thioadenosine + phosphate = 5-(methylsulfanyl)-alpha-D-ribose 1-phosphate + adenine [RHEA:11852]

Sub-pathway: L-methionine from S-methyl-5-thio-alpha-D-ribose 1-phosphate
Step 1 of 6: S-methyl-5-thioribose-1-phosphate isomerase (EC 5.3.1.23). Genes: mtnA (DK427_12620, A0A2U8VRY8)
  5-(methylsulfanyl)-alpha-D-ribose 1-phosphate = 5-(methylsulfanyl)-D-ribulose 1-phosphate [RHEA:19989]
  5-deoxy-alpha-D-ribose 1-phosphate = 5-deoxy-D-ribulose 1-phosphate [RHEA:61296]
